Glycosaminoglycan degradation - Nilaparvata lugens (brown planthopper)
KEGG pathway nlu00531
Organism: Nilaparvata lugens (brown planthopper) (Eukaryotes > Animals > Insects > other Insecta)
Derived from the reference map by orthology, which does not show that the pathway is active here.
Class: Metabolism > Glycan biosynthesis and metabolism

Dermatan sulfate degradation (module M00076, complete in this genome):
(1) Dermatan sulfate => (GalNAc)2 (GlcA)1 (LIdoA)1 (S)3. Reaction R07820. No gene is listed for this step.
(2) (GalNAc)2 (GlcA)1 (LIdoA)1 (S)3 => (GalNAc)2 (GlcA)1 (LIdoA)1 (S)2. G13041 + H2O <=> G13042 + Sulfate (R07821, EC 3.1.6.13). Catalysed by iduronate 2-sulfatase: 111061142, 120355108, 120355801, 120356024, 111046525.
(3) (GalNAc)2 (GlcA)1 (LIdoA)1 (S)2 => (GalNAc)2 (GlcA)1 (S)2. G13042 + H2O <=> G12336 + L-Iduronic acid (R07822, EC 3.2.1.76). Catalysed by L-iduronidase: 111049694.
(4) (GalNAc)2 (GlcA)1 (S)2 => (GalNAc)2 (GlcA)1 (S)1. G12336 + H2O <=> G13043 + Sulfate (R07823, EC 3.1.6.12). Catalysed by arylsulfatase B: 111050017, 111044180, 111056249, 111058429, 111058431.
(5) (GalNAc)2 (GlcA)1 (S)1 => DWA-2. G13043 + H2O <=> DWA-2 + N-Acetylgalactosamine (R07824, EC 3.2.1.35). Catalysed by hyaluronoglucosaminidase: 111055521, 111048499.

Heparan sulfate degradation (module M00078, partly present):
(1) Heparan sulfate <=> (GlcA)2 (GlcN)1 (GlcNAc)1 (LIdoA)1 (S)4. Reaction R07811. No gene is listed for this step.
(2) (GlcA)2 (GlcN)1 (GlcNAc)1 (LIdoA)1 (S)4 => (GlcA)2 (GlcN)1 (GlcNAc)1 (LIdoA)1 (S)3. G13034 + H2O <=> G13035 + Sulfate (R07812, EC 3.1.6.13). Catalysed by iduronate 2-sulfatase: 111061142, 120355108, 120355801, 120356024, 111046525.
(3) (GlcA)2 (GlcN)1 (GlcNAc)1 (LIdoA)1 (S)3 => (GlcA)2 (GlcN)1 (GlcNAc)1 (S)3. G13035 + H2O <=> G13036 + L-Iduronic acid (R07813, EC 3.2.1.76). Catalysed by L-iduronidase: 111049694.
(4) (GlcA)2 (GlcN)1 (GlcNAc)1 (S)3 => (GlcA)2 (GlcN)1 (GlcNAc)1 (S)2. G13036 + H2O <=> G13037 + Sulfate (R07814, EC 3.10.1.1). Catalysed by N-sulfoglucosamine sulfohydrolase: Sgsh (111058669).
(5) (GlcA)2 (GlcN)1 (GlcNAc)1 (S)2 => (GlcA)2 (GlcNAc)2 (S)2. Acetyl-CoA + G13037 <=> CoA + G13038 (R07815, EC 2.3.1.78). Catalysed by heparan-alpha-glucosaminide N-acetyltransferase: 111061962, Hgsnat (111063781).
(6) (GlcA)2 (GlcNAc)2 (S)2 => (GlcA)2 (GlcNAc)1 (S)2. G13038 + H2O <=> G13039 + N-Acetyl-D-glucosamine (R07816, EC 3.2.1.50). Catalysed by alpha-N-acetylglucosaminidase: Naglu (111059344).
(7) (GlcA)2 (GlcNAc)1 (S)2 => (GlcA)2 (GlcNAc)1 (S)1. Reaction R07817. No gene is listed for this step.
(8) (GlcA)2 (GlcNAc)1 (S)1 => (GlcA)1 (GlcNAc)1 (S)1. G13040 + H2O <=> G09660 + D-Glucuronate (R07818, EC 3.2.1.31). Catalysed by beta-glucuronidase: 111049067, 111049544.
(9) (GlcA)1 (GlcNAc)1 (S)1 => (GlcA)1 (GlcNAc)1. G09660 + H2O <=> G02632 + Sulfate (R07819, EC 3.1.6.14). Catalysed by N-acetylglucosamine-6-sulfatase: 111049407.

Keratan sulfate degradation (module M00079, partly present):
(1) Keratan sulfate => (Gal)2 (GlcNAc)2 (S)3. Reaction R07805. No gene is listed for this step.
(2) (Gal)2 (GlcNAc)2 (S)3 => (Gal)2 (GlcNAc)2 (S)2. Reaction R07806. No gene is listed for this step.
(3) (Gal)2 (GlcNAc)2 (S)2 => (Gal)1 (GlcNAc)2 (S)2. G01977 + H2O <=> G13073 + D-Galactose (R07807, EC 3.2.1.23). Catalysed by beta-galactosidase: 111045511.
(4) (Gal)1 (GlcNAc)2 (S)2 => (Gal)1 (GlcNAc)2 (S)1. G13073 + H2O <=> G13074 + Sulfate (R07808, EC 3.1.6.14). Catalysed by N-acetylglucosamine-6-sulfatase: 111049407.
(5) (Gal)1 (GlcNAc)2 (S)1 => (Gal)1 (GlcNAc)1 (S)1. G13074 + H2O <=> G01391 + N-Acetyl-D-glucosamine (R07809, EC 3.2.1.52). Catalysed by hexosaminidase: 111043556, Hexo1 (111043558), 111044643, 111057146.
  Alternative to steps 4-5: (Gal)1 (GlcNAc)2 (S)2 => (Gal)1 (GlcNAc)1 (S)1. G13073 + H2O <=> G01391 + N-Acetyl-D-glucosamine 6-sulfate (R07810, EC 3.2.1.52). Catalysed by hexosaminidase: 111043556, Hexo1, 111044643, 111057146.

Further reactions:
  (GalNAc)2 (GlcA)1 (S)2 => DWA-2. G12336 + H2O <=> DWA-2 + N-Acetylgalactosamine 4-sulfate (R07825, EC 3.2.1.35). Catalysed by hyaluronoglucosaminidase: 111055521, 111048499.
  Hyaluronic acid => (GlcA)2 (GlcNAc)2. Hyaluronic acid + H2O <=> Hyaluronic acid + G00526 (R10905, EC 3.2.1.35). Catalysed by hyaluronoglucosaminidase: 111055521, 111048499.
  (GlcA)2 (GlcNAc)2 => (GlcA)1 (GlcNAc)2. G00526 + H2O <=> G00711 + D-Glucuronate (R10830, EC 3.2.1.31). Catalysed by beta-glucuronidase: 111049067, 111049544.

Modules complete in this genome:
  Dermatan sulfate degradation (M00076)
